Protein biosynthesis > organelle machinery > plastidial ribosome > large ribosomal subunit proteome > component psRPL31
Lactuca sativa, MapMan bin assignment (PLAZA 5.0)

Identifier: 17.7.2.1.26
Parent bin: Protein biosynthesis > organelle machinery > plastidial ribosome > large ribosomal subunit proteome

Genes assigned to this bin (1):
- Lsat_1_v5_gn_4_117720
